Exchange and demand reactions in Dickeya dadantii 3937
Subsystem of KBase model GCF_000147055.1, a genome-scale metabolic model of Dickeya dadantii 3937. It holds 158 reactions.

Boundary reactions, extracellular space, leaves the system: Gly-Gln; L-Serine; Amylotriose; GLCN; BET; Gly-Cys; D-Alanine; L-Aspartate; Cytosine; D-Mannitol; D-mannose-6-phosphate; Ubiquinone-8; L-methionine R-oxide; Sulfoacetate; Deoxyguanosine; hexanesulfonate; Gly-Met; Taurine; Thymidine; Cyanate; Spermidine; Maltohexaose; L-Cysteate; Inosine; gly-asp-L; Vitamin B12; N-Acetyl-D-glucosamine; CELB; Fumarate; D-Glucarate; Deoxycytidine; Gly-Phe; Ornithine; Thyminose; Glycerol-3-phosphate; Isethionate; Thiamin; D-Methionine; Phenylpropanoate; Sorbitol; Hg2+; Sucrose; Maltose; Nitrite; MOPS; Ala-His; Adenosine; Uracil; Ursin; Uridine; Cys-Gly; H2S2O3; L-Malate; L-Glutamine; L-Valine; Ala-Gln; Cd2+; Cbl; L-alanylglycine; D-Galacturonate; Ala-Leu; LACT; L-Methionine S-oxide; L-Glutamate; GLUM; L-Histidine; L-Arabinose; Pb; L-Methionine; PAN; Allantoin; Arsenate; CO2; Succinate; Vitamin B12r; Gly-Tyr; Guanosine; L-Arginine; Galactose; ala-L-asp-L; Gly-Leu; methanesulfonate; ala-L-glu-L; L-Lysine; Nitrate; Ferrichrome; gly-glu-L; Cytidine; Deoxyadenosine; met-L-ala-L; Glucuronate; ocdca; D-Mucic acid; L-Tyrosine; Deoxyinosine; Palmitate; L-Tryptophan; Xylose; D-Galactonate; Aminoethanol; L-Leucine; L-Fucose 1-phosphate; Ubiquinol-8; 4-Hydroxy-benzylalcohol; D-Ribose; Arsenite; gly-pro-L; Myristic acid; Glycerol; PPi; Putrescine; TRHL; L-Proline; 2-keto-3-deoxygluconate; Deoxyuridine; ethanesulfonate; Glycine; Salicin; L-Isoleucine; Dulcose; D-Mannose; L-Phenylalanine; L-Lactate; XAN; 2-Oxoglutarate; Nicotinamide ribonucleotide; HYXN; D-Serine; butanesulfonate; Formate; ala-L-Thr-L; Fe(III)dicitrate; gly-asn-L; Citrate; D-glucose-6-phosphate; D-Fructose.

Boundary reactions, extracellular space, both ways: Fe2+; Ni2+; Ca2+; O2; H+; Sulfate; Mn2+; Cl-; fe3; K+; Co2+; Phosphate; Cu2+; Zn2+; Mg; D-Glucose; NH3; Na+; H2O.

Boundary reactions, cytosol, leaves the system: Biomass; glycogen(n-1); S-Adenosyl-4-methylthio-2-oxobutanoate.